Ligand: CCL1
Organism: Macaca mulatta

Receptors in cell-cell communication lists:
1. ACKR1 (Atypical chemokine receptor 1): listed by ConnectomeDB2025; inferred from the human pair; PMID 15358176
2. CCR8 (C-C chemokine receptor type 8): listed by ConnectomeDB2025; inferred from the human pair; PMID 10419462, 12645948, 16221874, 9211859